One subsystem of EMBL GEMs Erwinia billingiae Eb661, a genome-scale metabolic model of Erwinia billingiae Eb661: 14 reactions and 22 genes.
The model file names no subsystems; reactions are grouped by the subsystem or pathway that their identifiers have in BiGG, VMH, KEGG or MetaCyc, so a group may be only a fragment of its pathway.

1. Aspartate kinase, EC 2.7.2.4
   L-Aspartate + ATP ⇌ 4-Phospho-L-aspartate + ADP  (cytosol)
   Genes: EBC_RS02210 or lysC or thrA

2. Aspartate-semialdehyde dehydrogenase, EC 1.2.1.11
   L-Aspartate 4-semialdehyde + NADP+ + Phosphate ⇌ 4-Phospho-L-aspartate + H+ + NADPH  (cytosol)
   Genes: EBC_RS17265 or asd

3. L-allo-threonine dehydrogenase, EC 1.1.1.381
   L-Allo-threonine + NADP+ ⇌ L-2-Amino-3-oxobutanoate + H+ + NADPH  (cytosol)
   Genes: ydfG or EBC_RS15955

4. Homoserine dehydrogenase (NADPH), EC 1.1.1.3
   L-Homoserine + NADP+ ⇌ L-Aspartate 4-semialdehyde + H+ + NADPH  (cytosol)
   Genes: EBC_RS02210 or thrA

5. Dihydrodipicolinate synthase
   L-Aspartate 4-semialdehyde + Pyruvate → 2,3-Dihydrodipicolinate + H+ + 2 H2O  (cytosol)
   Genes: EBC_RS05470 or EBC_RS06295 or dapA

6. Dihydrodipicolinate reductase (NADPH), EC 1.3.1.26
   2,3-Dihydrodipicolinate + H+ + NADPH → NADP+ + 2,3,4,5-Tetrahydrodipicolinate  (cytosol)
   Genes: dapB

7. Tetrahydrodipicolinate succinylase, EC 2.3.1.117
   H2O + Succinyl-CoA + 2,3,4,5-Tetrahydrodipicolinate → CoA + N-Succinyl-2-L-amino-6-oxoheptanedioate  (cytosol)
   Genes: dapD

8. Succinyldiaminopimelate transaminase, EC 2.6.1.17
   2-Oxoglutarate + N-Succinyl-LL-2,6-diaminoheptanedioate ⇌ L-Glutamate + N-Succinyl-2-L-amino-6-oxoheptanedioate  (cytosol)
   Genes: EBC_RS04175 or EBC_RS11105 or argD

9. Homoserine kinase, EC 2.7.1.39
   ATP + L-Homoserine → ADP + H+ + O-Phospho-L-homoserine  (cytosol)
   Genes: thrB

10. Threonine synthase, EC 4.2.3.1
   H2O + O-Phospho-L-homoserine → Phosphate + L-Threonine  (cytosol)
   Genes: thrC

11. Succinyl-diaminopimelate desuccinylase, EC 3.5.1.18
   H2O + N-Succinyl-LL-2,6-diaminoheptanedioate → LL-2,6-Diaminoheptanedioate + Succinate  (cytosol)
   Genes: EBC_RS18300 or dapE

12. Diaminopimelate epimerase, EC 5.1.1.7
   LL-2,6-Diaminoheptanedioate ⇌ Meso-2,6-Diaminoheptanedioate  (cytosol)
   Genes: dapF

13. Diaminopimelate decarboxylase, EC 4.1.1.20
   Meso-2,6-Diaminoheptanedioate + H+ → CO2 + L-Lysine  (cytosol)
   Genes: lysA

14. Lysine decarboxylase, EC 4.1.1.18
   H+ + L-Lysine → 1,5-Diaminopentane + CO2  (cytosol)
   Genes: EBC_RS05775

Subsystem: Threonine and Lysine Metabolism